Hydrogen sulfide biosynthesis in Lacipirellula parvula

Class: Sulfur metabolism. Proteins placed by automatic annotation (unreviewed entries).

Sub-pathway: sulfite from sulfate
Step 1 of 3: sulfate adenylyltransferase (EC 2.7.7.4). Genes: cysD (PLANPX_0185, A0A5K7X7Y9)
  sulfate + ATP + H(+) = adenosine 5'-phosphosulfate + diphosphate [RHEA:18133]
Step 1 of 3: sulfate adenylyltransferase (EC 2.7.7.4); adenylyl-sulfate kinase (EC 2.7.1.25). Genes: cysN (PLANPX_0184, A0A5K7X446)
  sulfate + ATP + H(+) = adenosine 5'-phosphosulfate + diphosphate [RHEA:18133]
  adenosine 5'-phosphosulfate + ATP = 3'-phosphoadenylyl sulfate + ADP + H(+) [RHEA:24152]
Step 2 of 3: adenylyl-sulfate kinase (EC 2.7.1.25). Genes: cysC (PLANPX_5130, A0A5K7XGE1)
  adenosine 5'-phosphosulfate + ATP = 3'-phosphoadenylyl sulfate + ADP + H(+) [RHEA:24152]
